AGORA2 Dorea formicigenerans ERR1203975: Cholesterol metabolism
Organism: Dorea formicigenerans ERR1203975
4 reactions and 3 genes.

reaction | equation | compartment | EC | gene rule | PMID
Dimethylallyltranstransferase | Dimethylallyl diphosphate + Isopentenyl diphosphate → Geranyl diphosphate + Diphosphate | cytosol | 2.5.1.1 | unknown gene and ERR1203975.contigs.RAST.CDS.1867 and unknown genes | -
Geranyltranstransferase | Geranyl diphosphate + Isopentenyl diphosphate → Farnesyl diphosphate + Diphosphate | cytosol | 2.5.1.10 | unknown gene and ERR1203975.contigs.RAST.CDS.1867 and unknown genes | -
Farnesyltranstransferase | Farnesyl diphosphate + Isopentenyl diphosphate → 2-trans,6-trans,10-trans-geranylgeranyl diphosphate(3-) + Diphosphate | cytosol | 2.5.1.29 | ERR1203975.contigs.RAST.CDS.2551 | -
Farnesyltranstransferase (Trans, Trans, Cis-Geranylgeranyl Diphosphate-Generating) | Farnesyl diphosphate + Isopentenyl diphosphate → Diphosphate + trans,trans,cis-Geranylgeranyl diphosphate | cytosol | 2.5.1.- | ERR1203975.contigs.RAST.CDS.1719 | -